Asparagine biosynthesis in Gordonia KTR9

Genome GCF_000143885.2 (Actinomycetota); 1 of 2 orthologous groups present.

- AsnB, Asparagine synthetase B (glutamine-hydrolyzing) (COG0367; EC 6.3.5.4): KTR9_RS16550 (WP_014927330.1, 641 aa), KTR9_RS19885 (WP_014927857.1, 599 aa)
Not found in this genome: AsnA (COG2502)
